One subsystem of 2763661.3 (emmamglass/ProbioticsAndWomensHealth), a genome-scale metabolic model of Bianquea renquensis: 3 reactions and 7 genes.
The model file names no subsystems; reactions are grouped by the subsystem or pathway that their identifiers have in BiGG, VMH, KEGG or MetaCyc, so a group may be only a fragment of its pathway.
Identifiers like phe:Phep_4104 are KEGG genes, often of other species, which seem to stand in for this genome's matching genes.

1. (R)-Prunasin beta-D-glucohydrolase, EC 3.2.1.118
   H2O + (R)-Prunasin <-> Mandelonitrile + ALPHA-D-GLUCOSE  (cytosol)
   Genes: phe:Phep_4104 or noa:BKM31_32915 or pary:A4V02_09075 or css:Cst_c02510 or pow:IJ21_33090 or now:GBF35_11770

2. amygdalin beta-glucosidase, EC 3.2.1.117
   (R)-Prunasin + ALPHA-D-GLUCOSE <-> (R)-Amygdalin + H2O  (cytosol)
   Genes: phe:Phep_4104 or noa:BKM31_32915 or pary:A4V02_09075 or css:Cst_c02510 or pow:IJ21_33090 or now:GBF35_11770

3. Formamidase, EC 3.5.1.49
   Formamide + H2O -> NH3 + Formate  (cytosol)
   Genes: hpa:HPAG1_1180

Genes: phe:Phep_4104, noa:BKM31_32915, pary:A4V02_09075, css:Cst_c02510, pow:IJ21_33090, now:GBF35_11770, hpa:HPAG1_1180

Subsystem: Cyanoamino acid metabolism